One subsystem of Roseitalea-porphyridii (paromita98/RECONSTRUCTION-OF-GENOME-SCALE-METABOLIC-MODEL), a genome-scale metabolic model of Roseitalea porphyridii: 4 reactions and 1 gene.

- 2-Oxoglutarate + L-Leucine <=> L-Glutamate + 4MOP in the cytosol. L-Leucine:2-oxoglutarate aminotransferase (EC 2.6.1.42), encoded by NZ_CP036532_1_2808975_2808109. KEGG R01090; MetaNetX MNXR96229.
- 2-Oxoglutarate + L-Valine <=> L-Glutamate + 3-Methyl-2-oxobutanoate in the cytosol. L-Valine:2-oxoglutarate aminotransferase (EC 2.6.1.42), encoded by NZ_CP036532_1_2808975_2808109. KEGG R01214; MetaNetX MNXR96230.
- 2-Oxoglutarate + L-Isoleucine <=> L-Glutamate + 3MOP in the cytosol. L-Isoleucine:2-oxoglutarate aminotransferase (EC 2.6.1.42), encoded by NZ_CP036532_1_2808975_2808109. KEGG R02199; MetaNetX MNXR96228.
- CoA + 2-Oxobutyrate + 2 Oxidizedferredoxin => H+ + CO2 + Propionyl-CoA + 2 Reducedferredoxin in the cytosol. 2-oxobutanoate:ferredoxin 2-oxidoreductase (CoA-propionylating) (EC 1.2.7.1, 1.2.7.2), no gene assigned.

Subsystem: PWY-8184